thiazole component of thiamine diphosphate biosynthesis III

Organism: Medicago truncatula
Source: MtruncatulaCyc table of 20230103 (computationally predicted pathway/genome database)

Identifier: PWY-6909
Pathway class: Thiazole Biosynthesis
Part of: superpathway of thiamine diphosphate biosynthesis III (eukaryotes)
Linked pathways: 4-methyl-5-(2-phosphooxyethyl)thiazole -> thiamine diphosphate biosynthesis IV (eukaryotes)
Evidence in the reference record: experimental
References: PMID 8790291, 18652458, 22031445

Summary (from the reference record of this pathway):
General Background Thiamin diphosphate, also known as vitamin B1, is known to play a fundamental role in energy metabolism. It is an essential cofactor for a variety of enzymes such as transketolase, pyruvate dehydrogenase, pyruvate decarboxylase, and α-ketoglutarate dehydrogenase [PMID 15326535]. Its discovery followed from the original early research on the anti-beriberi factor found in rice bran. Beriberi, a neurological disease, was particularly prevalent in Asia, where the refining of rice resulted in the removal of the thiamin-containing husk. Thiamin is synthesized de novo by microorganisms, plants and some lower eukaryotes (e.g. Plasmodium), but not by higher eukaryotes, which must obtain it through their diet. About This Pathway Thiamin phosphate is formed by the coupling of two moieties, the pyrimidine 4-amino-2-methyl-5-(diphosphomethyl)pyrimidine and the thiazole 4-methyl-5-(2-phosphooxyethyl)thiazole, which are produced by two different pathways. This pathway describes the formation of the thiazole moiety in eukaryotes. Genetic studies in Saccharomyces cerevisiae have demonstrated that THI4 is the only gene required for thiamin thiazole formation [PMID 7941734]. The donor of the sulfur incorporated in adenylated thiazole was elusive for a long time. It has been shown that THI4 promotes a very unusual chemical reaction in which it acts as a co-substrate and supplies the sulfur through an iron-dependent transfer from an internal cysteine amino acid residue (Cys-205) to the reaction product. The reaction converts Cys-205 to 2-aminoprop-2-enoate and renders THI4 inactive. Hence, THI4 represents a single-turnover (suicide) enzyme [PMID 22031445]. Insofar THI4 resembles another single-turnover enzyme, i.e. 4-amino-2-methyl-5-phosphomethylpyrimidine synthase (THI5) which is involved in the pyrimidine moiety formation in Saccharomyces cerevisiae (see 4-amino-2-methyl-5-diphosphomethylpyrimidine biosynthesis (yeast)). The protein, overexpressed in Escherichia coli, copurified with its product (adenylated thiazole) and two additional adenylated intermediates that shed light on its complex mechanism [PMID 18652458]. Similarly, in the plant Arabidopsis thaliana the multifunctional protein THI1 is sufficient for thiazole production. While it has been shown that NAD and glycine are substrates for the enzyme, the exact source of sulfur for THI1 is still not known. The THI1 protein localizes to the chloroplasts, suggesting that this part of the pathway occurs in this organelle [PMID 11575719, 18048325, 17174261, 18332905]. However, THI1 can also localize to the mitochondria [PMID 11575719], and the downstream TPK1 and TPK2 enzymes are both cytosolic in Arabidopsis [PMID 17611796], suggesting that intermediates in the vitamin B1 biosynthesis pathway may need to be transported out of organelles for thiamine diphosphate synthesis to be completed.

Steps:
1. glycine + a [protein]-L-cysteine + NAD+ => 2-carboxylate-4-methyl-5-beta-(ethyl adenosine 5-diphosphate) thiazole + nicotinamide + a [protein]-2-aminoprop-2-enoate + 3 H2O + 2 H+ (EC 2.4.2.60; RXNQT-4300)
   enzyme: thiazole synthase (eucaryotic), encoded by MtrunA17_Chr4g0041841
2. 2-carboxylate-4-methyl-5-beta-(ethyl adenosine 5-diphosphate) thiazole + H2O => AMP + 4-methyl-5-(2-phosphooxyethyl)thiazole + CO2 + H+ (RXNQT-4301)
   enzyme: 4-methyl-5-(2-phosphonooxyethyl)thiazole synthase, encoded by MtrunA17_Chr4g0041841

Genes (1): MtrunA17_Chr4g0041841
